Glycerolipid metabolism - Pseudoleptotrichia goodfellowii
KEGG pathway lgo00561
Organism: Pseudoleptotrichia goodfellowii (Prokaryotes > Bacteria > Fusobacteriota > Pseudoleptotrichia)
Genes are placed on KEGG's reference pathway by orthology. The organism may not use every step.
Class: Metabolism > Lipid metabolism

[Reactions]
- 1-Acyl-sn-glycerol 3-phosphate => Phosphatidate. Phosphatidate + CoA <=> 1-Acyl-sn-glycerol 3-phosphate + Acyl-CoA (R02241, EC 2.3.1.51). Catalysed by 1-acyl-sn-glycerol-3-phosphate acyltransferase: JCM16774_0897.
- Glycerol => sn-Glycerol 3-phosphate. ATP + Glycerol <=> ADP + sn-Glycerol 3-phosphate (R00847, EC 2.7.1.30). Catalysed by glycerol kinase: JCM16774_2129.
- Acyl phosphate + sn-Glycerol 3-phosphate => 1-Acyl-sn-glycerol 3-phosphate. Acyl phosphate + sn-Glycerol 3-phosphate <=> 1-Acyl-sn-glycerol 3-phosphate + Orthophosphate (R12241, EC 2.3.1.275). Catalysed by acyl phosphate:glycerol-3-phosphate acyltransferase: JCM16774_1172.
- 1,2-Diacyl-sn-glycerol => Phosphatidate. ATP + 1,2-Diacyl-sn-glycerol <=> ADP + Phosphatidate (R02240, EC 2.7.1.107). Catalysed by diacylglycerol kinase (ATP): JCM16774_1398.
- Digalactosyl-diacylglycerol => 1,2-Diacyl-3-beta-D-galactosyl-sn-glycerol. Digalactosyl-diacylglycerol + H2O <=> 1,2-Diacyl-3-beta-D-galactosyl-sn-glycerol + D-Galactose (R04470, EC 3.2.1.22). Catalysed by alpha-galactosidase: JCM16774_1083.
- 1,2-Diacyl-sn-glycerol => 1,2-Diacyl-3-alpha-D-glucosyl-sn-glycerol. UDP-glucose + 1,2-Diacyl-sn-glycerol <=> UDP + 1,2-Diacyl-3-alpha-D-glucosyl-sn-glycerol (R10850, EC 2.4.1.337). Catalysed by 1,2-diacylglycerol 3-alpha-glucosyltransferase: JCM16774_0295.
- 1,2-Diacyl-3-alpha-D-glucosyl-sn-glycerol => alpha-Kojibiosyldiacylglycerol. UDP-glucose + 1,2-Diacyl-3-alpha-D-glucosyl-sn-glycerol <=> UDP + alpha-Kojibiosyldiacylglycerol (R05164, EC 2.4.1.208). Catalysed by 1,2-diacylglycerol-3-alpha-glucose alpha-1,2-glucosyltransferase: JCM16774_0296.
- Glycerol <=> Glycerone. Glycerol + NAD+ <=> Glycerone + NADH + H+ (R01034, EC 1.1.1.6). Catalysed by glycerol dehydrogenase: JCM16774_0082.
- Glycerone => Glycerone phosphate. Phosphoenolpyruvate + Glycerone <=> Pyruvate + Glycerone phosphate (R01012, EC 2.7.1.121). Catalysed by phosphoenolpyruvate---glycerone phosphotransferase subunit DhaM: JCM16774_0908.
- D-Glyceraldehyde <=> D-Glycerate. D-Glyceraldehyde + NAD+ + H2O <=> D-Glycerate + NADH + H+ (R01752, EC 1.2.1.3). Catalysed by aldehyde dehydrogenase (NAD+): JCM16774_1208.
